Organism: Paraburkholderia panacisoli. Proteins placed by automatic annotation (unreviewed entries).

Member: glutathione gamma-glutamate hydrolase (EC 3.4.19.13); gamma-glutamyltransferase (EC 2.3.2.2). Genes: ggt (FVF58_00075, A0A5B0HKN1)
  glutathione + H2O = L-cysteinylglycine + L-glutamate [RHEA:28807]
  an N-terminal (5-L-glutamyl)-[peptide] + an alpha-amino acid = 5-L-glutamyl amino acid + an N-terminal L-alpha-aminoacyl-[peptide] [RHEA:23904]
  an S-substituted glutathione + H2O = an S-substituted L-cysteinylglycine + L-glutamate [RHEA:59468]
Member: glutathione gamma-glutamate hydrolase (EC 3.4.19.13); gamma-glutamyltransferase (EC 2.3.2.2). Genes: ggt (FVF58_42845, A0A5B0G839), ggt (FVF58_08455, A0A5B0HF95)
  glutathione + H2O = L-cysteinylglycine + L-glutamate [RHEA:28807]
  an S-substituted glutathione + H2O = an S-substituted L-cysteinylglycine + L-glutamate [RHEA:59468]
  an N-terminal (5-L-glutamyl)-[peptide] + an alpha-amino acid = 5-L-glutamyl amino acid + an N-terminal L-alpha-aminoacyl-[peptide] [RHEA:23904]

Pathway: glutathione metabolism (sulfur metabolism) in Paraburkholderia panacisoli.
